phosphatidate biosynthesis (yeast)

Organism: Quercus lobata
Source: ValleyoakCyc enzyme list, placed on PMN pathways by enzyme name (computationally predicted pathway/genome database)

Reactions in order:
1. glycerone phosphate + oleoyl-CoA => 1-oleoyl-2-lyso-glycerone phosphate + coenzyme A (EC 2.3.1.42; RXN-15044)
   no enzyme is linked to this step in the database
2. 1-oleoyl-2-lyso-glycerone phosphate + NADPH + H+ => 1-oleoyl-sn-glycerol 3-phosphate + NADP+ (EC 1.1.1.101; RXN-15046)
   enzyme: 1-acyl dihydroxyacetone phosphate reductase, encoded by QL06P038851
   follows step 4
3. 1-oleoyl-sn-glycerol 3-phosphate + oleoyl-CoA => bisoleoyl phosphatidate + coenzyme A (EC 2.3.1.51; RXN-15043)
   no enzyme is linked to this step in the database
   follows step 4
4. sn-glycerol 3-phosphate + oleoyl-CoA => 1-oleoyl-sn-glycerol 3-phosphate + coenzyme A (EC 2.3.1.15; RXN-15045)
   no enzyme is linked to this step in the database
   follows step 5
5. glycerone phosphate + NADH + H+ => sn-glycerol 3-phosphate + NAD+ (EC 1.1.1.8; 1.1.1.8-RXN)
   enzyme: glycerol 3-phosphate dehydrogenase, encoded by QL04P012221, QL07P003696, QL08P064908, QL02P073533
   enzyme: Glycerol-3-phosphate dehydrogenase, encoded by QL08P054391, QL08P054526

Genes (7): QL06P038851, QL04P012221, GPDHC1, SDP6, QL08P054526, GLY1, QL02P073533

Identifier: PWY-7411
Pathway class: Phospholipid Biosynthesis
Linked pathways: glycerone phosphate -> glycolysis; bisoleoyl phosphatidate -> phospholipid remodeling (phosphatidate) -> diacylglycerol and triacylglycerol biosynthesis -> CDP-diacylglycerol biosynthesis I
Evidence in the reference record: experimental
References: PMID 22910056, 21275641, 9370313, 10617610, 11544256, 1499720, 19150427, 2542283, 9401016, 10049376, 20332534, 16135509, 16267052, 20016004, 8408076, 1767529, 22090344

Summary (from the reference record of this pathway):
Phosphatidate (PA) is a central metabolite for the biosynthesis of triacylglycerols and major phospholipids such as phosphatidylcholine (PC), phosphatidylethanolamine (PE), phosphatidylserine (PS) and phosphatidylinositol (PI), the latter being synthesized through the metabolization of PA via the CDP-diacylglycerol pathway (see CDP-diacylglycerol biosynthesis I) [PMID 20332534]. Phosphatidate is known to be synthesized in yeast [PMID 10049376, 9401016] and mammals [PMID 9370313] by two pathways, one pathway takes the route via sn-glycerol 3-phosphate (G3P) (see phosphatidate biosynthesis II (the glycerol-3-phosphate pathway)) and the other pathway produces phosphatidate through glycerone phosphate (DHAP) (see phosphatidate biosynthesis I (the dihydroxyacetone pathway)). 

The impact of phosphatidate on the regulation of phospholipid biosynthesis has been under investigation for some time. It could be demonstrated that the transcriptional regulation of gene expression in Saccharomyces cerevisiae is subject to the content of phosphatidate in the cell which controls the biochemistry of enzymes active in the synthesis of phospholipids [PMID 21275641]. The formation of diacylglycerol (DAG), a precursor for triacylglycerol (TAG) and phospholipid biosynthesis, is catalyzed both by the triacylglycerol lipase TGL4 [PMID 16135509] and phosphatidate phosphatase PAH1 [PMID 2542283], the former catalyzing the degradation of TAG and the latter forming DAG by dephosphorylation of phosphatidate (PA). Both enzymes are regulated in their activity through a cyclin-dependent kinase (CDK1/CDC28) which phosphorylates both enzymes resulting in the activation of TGL4 and inactivation of PAH1 indicating their control of the flux in the DAG/TAG pathway, the gateway to phospholipids synthesis [PMID 19150427, 22910056]. 

In the G3P pathway glycerone phosphate is reduced to sn-glycerol 3-phosphate which is catalyzed by the NAD-dependent glycerol-3-phosphate dehydrogenase encoded in yeast by GPD1 [PMID 1499720]. Glycerol-3-phosphate is then the substrate for the two enzymes expressing dual glycerol-3-phosphate O-acyltransferase/dihydroxyacetone phosphate acyltransferase activity, i.e. SCT1p and GPT2p [PMID 11544256] which results in the formation of an lyso-phosphatidate. In the DHAP branch the latter enzymes also catalyze the esterification of glycerone phosphate with a fatty acid forming a lyso-glycerone phosphate which is subsequently reduced by the 1-acyl dihydroxyacetone phosphate reductase encoded by AYR1 [PMID 10617610] yielding the corresponding lyso-phosphatidate. In the last step of the pathway lyso-phosphatidate undergoes another acylation which forms the key product for phospholipid biosynthesis, i.e. phosphatidate. Because of the central metabolic position of phosphatidate it is not unexpected that many of the lyso-phospholipid acyltransferases accept lyso-phosphatidate, e.g. 1-oleoyl-sn-glycerol 3-phosphate as substrate and re-esterify it to the corresponding phosphatidate molecular species, e.g. bisoleoyl phosphatidate with varying efficiency. Besides the triacylglycerol lipases TGL4p [PMID 16135509, 16267052, 20332534] and TGL5p [PMID 16135509, 20016004] which also demonstrated oleoyl-CoA:lysophosphatidate acyltransferase (LPAT) activity the major LPATs in Saccharomyces cerevisiae are SLC1p [PMID 8408076, 1767529] and LOA1p [PMID 22090344] which have both a dual location at the endoplasmatic reticulum and lipid droplets in the yeast cell.
